Organism: Davidia involucrata
Source: MapMan bin assignment (PLAZA 5.0)

Genes assigned to this bin (1):
- Dinv22743

MapMan bin: RNA processing > RNA modification > N6-threonylcarbamoylation > KEOPS/EKC threonylcarbamoyl-AMP synthase complex > component KAE1
Identifier: 16.5.2.2.1
Parent bin: RNA processing > RNA modification > N6-threonylcarbamoylation > KEOPS/EKC threonylcarbamoyl-AMP synthase complex
